EMBL GEMs Metallibacterium scheffleri DKE6: Cell Envelope Biosynthesis
Organism: Metallibacterium scheffleri DKE6
114 reactions and 43 genes.
The model file names no subsystems; reactions are grouped by the subsystem or pathway that their identifiers have in BiGG, VMH, KEGG or MetaCyc, so a group may be only a fragment of its pathway.

- Acetoacetyl-ACP + H+ + NADPH <=> (3R)-3-Hydroxyacyl-[acyl-carrier protein] + NADP+ in the cytosol. 3-oxoacyl-[acyl-carrier-protein] reductase (n-C4:0) (EC 1.1.1.100), encoded by WP_081126079.1 or WP_081128270.1 or WP_081128388.1 or WP_081128493.1.
- (3R)-3-Hydroxyacyl-[acyl-carrier protein] => But-2-enoyl-[acyl-carrier protein] + H2O in the cytosol. 3-hydroxyacyl-[acyl-carrier-protein] dehydratase (n-C4:0) (EC 4.2.1.58), encoded by WP_081127102.1 or WP_081129759.1.
- But-2-enoyl-[acyl-carrier protein] + H+ + NADH => Butyryl-ACP (n-C4:0ACP) + NAD+ in the cytosol. Enoyl-[acyl-carrier-protein] reductase (NADH) (n-C4:0) (EC 2.3.1.-), encoded by WP_081128127.1.
- Butyryl-ACP (n-C4:0ACP) + H+ + Malonyl-[acyl-carrier protein] => 3-Oxohexanoyl-[acyl-carrier protein] + Acyl carrier protein + CO2 in the cytosol. 3-oxoacyl-[acyl-carrier-protein] synthase (n-C6:0) (EC 2.3.1.86), encoded by WP_081125996.1 or WP_081126519.1 or WP_081128383.1 or WP_081128391.1 or WP_081129760.1.
- 3-Oxohexanoyl-[acyl-carrier protein] + H+ + NADPH <=> (R)-3-Hydroxyhexanoyl-[acyl-carrier protein] + NADP+ in the cytosol. 3-oxoacyl-[acyl-carrier-protein] reductase (n-C6:0) (EC 2.3.1.86), encoded by WP_081126079.1 or WP_081128270.1 or WP_081128388.1 or WP_081128493.1.
- (R)-3-Hydroxyhexanoyl-[acyl-carrier protein] => H2O + Trans-Hex-2-enoyl-[acyl-carrier protein] in the cytosol. 3-hydroxyacyl-[acyl-carrier-protein] dehydratase (n-C6:0) (EC 4.2.1.59), encoded by WP_081127102.1 or WP_081129759.1.
- H+ + NADH + Trans-Hex-2-enoyl-[acyl-carrier protein] => Hexanoyl-ACP (n-C6:0ACP) + NAD+ in the cytosol. Enoyl-[acyl-carrier-protein] reductase (NADH) (n-C6:0) (EC 2.3.1.-), encoded by WP_081128127.1.
- H+ + Hexanoyl-ACP (n-C6:0ACP) + Malonyl-[acyl-carrier protein] => 3-Oxooctanoyl-[acyl-carrier protein] + Acyl carrier protein + CO2 in the cytosol. 3-oxoacyl-[acyl-carrier-protein] synthase (n-C8:0) (EC 2.3.1.86), encoded by WP_081125996.1 or WP_081126519.1 or WP_081128383.1 or WP_081128391.1 or WP_081129760.1.
- 3-Oxooctanoyl-[acyl-carrier protein] + H+ + NADPH <=> (R)-3-Hydroxyoctanoyl-[acyl-carrier protein] + NADP+ in the cytosol. 3-oxoacyl-[acyl-carrier-protein] reductase (n-C8:0) (EC 2.3.1.86), encoded by WP_081126079.1 or WP_081128270.1 or WP_081128388.1 or WP_081128493.1.
- (R)-3-Hydroxyoctanoyl-[acyl-carrier protein] => H2O + Trans-Oct-2-enoyl-[acyl-carrier protein] in the cytosol. 3-hydroxyacyl-[acyl-carrier-protein] dehydratase (n-C8:0) (EC 4.2.1.59), encoded by WP_081127102.1 or WP_081129759.1.
- H+ + NADH + Trans-Oct-2-enoyl-[acyl-carrier protein] => NAD+ + Octanoyl-ACP (n-C8:0ACP) in the cytosol. Enoyl-[acyl-carrier-protein] reductase (NADH) (n-C8:0) (EC 2.3.1.-), encoded by WP_081128127.1.
- H+ + Malonyl-[acyl-carrier protein] + Octanoyl-ACP (n-C8:0ACP) => 3-Oxodecanoyl-[acyl-carrier protein] + Acyl carrier protein + CO2 in the cytosol. 3-oxoacyl-[acyl-carrier-protein] synthase (n-C10:0) (EC 2.3.1.86), encoded by WP_081125996.1 or WP_081126519.1 or WP_081128383.1 or WP_081128391.1 or WP_081129760.1.
- 3-Oxodecanoyl-[acyl-carrier protein] + H+ + NADPH <=> (R)-3-Hydroxydecanoyl-[acyl-carrier protein] + NADP+ in the cytosol. 3-oxoacyl-[acyl-carrier-protein] reductase (n-C10:0) (EC 2.3.1.86), encoded by WP_081126079.1 or WP_081128270.1 or WP_081128388.1 or WP_081128493.1.
- (R)-3-Hydroxydecanoyl-[acyl-carrier protein] => H2O + Trans-Dec-2-enoyl-[acyl-carrier protein] in the cytosol. 3-hydroxyacyl-[acyl-carrier-protein] dehydratase (n-C10:0) (EC 4.2.1.59), encoded by WP_081127102.1 or WP_081129759.1.
- H+ + NADH + Trans-Dec-2-enoyl-[acyl-carrier protein] => Decanoyl-ACP (n-C10:0ACP) + NAD+ in the cytosol. Enoyl-[acyl-carrier-protein] reductase (NADH) (n-C10:0) (EC 2.3.1.-), encoded by WP_081128127.1.
- Decanoyl-ACP (n-C10:0ACP) + H+ + Malonyl-[acyl-carrier protein] => 3-Oxododecanoyl-[acyl-carrier protein] + Acyl carrier protein + CO2 in the cytosol. 3-oxoacyl-[acyl-carrier-protein] synthase (n-C12:0) (EC 2.3.1.86), encoded by WP_081125996.1 or WP_081126519.1 or WP_081128383.1 or WP_081128391.1 or WP_081129760.1.
- 3-Oxododecanoyl-[acyl-carrier protein] + H+ + NADPH <=> (R)-3-Hydroxydodecanoyl-[acyl-carrier protein] + NADP+ in the cytosol. 3-oxoacyl-[acyl-carrier-protein] reductase (n-C12:0) (EC 2.3.1.86), encoded by WP_081126079.1 or WP_081128270.1 or WP_081128388.1 or WP_081128493.1.
- (R)-3-Hydroxydodecanoyl-[acyl-carrier protein] => H2O + Trans-Dodec-2-enoyl-[acyl-carrier protein] in the cytosol. 3-hydroxyacyl-[acyl-carrier-protein] dehydratase (n-C12:0) (EC 4.2.1.59), encoded by WP_081127102.1 or WP_081129759.1.
- H+ + NADH + Trans-Dodec-2-enoyl-[acyl-carrier protein] => Dodecanoyl-ACP (n-C12:0ACP) + NAD+ in the cytosol. Enoyl-[acyl-carrier-protein] reductase (NADH) (n-C12:0) (EC 2.3.1.-), encoded by WP_081128127.1.
- Dodecanoyl-ACP (n-C12:0ACP) + H+ + Malonyl-[acyl-carrier protein] => 3-Oxotetradecanoyl-[acyl-carrier protein] + Acyl carrier protein + CO2 in the cytosol. 3-oxoacyl-[acyl-carrier-protein] synthase (n-C14:0) (EC 2.3.1.86), encoded by WP_081125996.1 or WP_081126519.1 or WP_081128383.1 or WP_081128391.1 or WP_081129760.1.
- 3-Oxotetradecanoyl-[acyl-carrier protein] + H+ + NADPH <=> (R)-3-Hydroxytetradecanoyl-[acyl-carrier protein] + NADP+ in the cytosol. 3-oxoacyl-[acyl-carrier-protein] reductase (n-C14:0) (EC 2.3.1.86), encoded by WP_081126079.1 or WP_081128270.1 or WP_081128388.1 or WP_081128493.1.
- (R)-3-Hydroxytetradecanoyl-[acyl-carrier protein] => H2O + Trans-Tetradec-2-enoyl-[acyl-carrier protein] in the cytosol. 3-hydroxyacyl-[acyl-carrier-protein] dehydratase (n-C14:0) (EC 4.2.1.59), encoded by WP_081127102.1 or WP_081129759.1.
- H+ + NADH + Trans-Tetradec-2-enoyl-[acyl-carrier protein] => Myristoyl-ACP (n-C14:0ACP) + NAD+ in the cytosol. Enoyl-[acyl-carrier-protein] reductase (NADH) (n-C14:0) (EC 2.3.1.-), encoded by WP_081128127.1.
- H+ + Malonyl-[acyl-carrier protein] + Myristoyl-ACP (n-C14:0ACP) => 3-Oxohexadecanoyl-[acyl-carrier protein] + Acyl carrier protein + CO2 in the cytosol. 3-oxoacyl-[acyl-carrier-protein] synthase (n-C16:0) (EC 2.3.1.86), encoded by WP_081125996.1 or WP_081126519.1 or WP_081128383.1 or WP_081128391.1 or WP_081129760.1.
- 3-Oxohexadecanoyl-[acyl-carrier protein] + H+ + NADPH <=> R-3-hydroxypalmitoyl-[acyl-carrier protein] + NADP+ in the cytosol. 3-oxoacyl-[acyl-carrier-protein] reductase (n-C16:0) (EC 2.3.1.86), encoded by WP_081126079.1 or WP_081128270.1 or WP_081128388.1 or WP_081128493.1.
- R-3-hydroxypalmitoyl-[acyl-carrier protein] => H2O + Trans-Hexadec-2-enoyl-[acyl-carrier protein] in the cytosol. 3-hydroxyacyl-[acyl-carrier-protein] dehydratase (n-C16:0) (EC 4.2.1.59), encoded by WP_081127102.1 or WP_081129759.1.
- H+ + NADH + Trans-Hexadec-2-enoyl-[acyl-carrier protein] => NAD+ + Palmitoyl-ACP (n-C16:0ACP) in the cytosol. Enoyl-[acyl-carrier-protein] reductase (NADH) (n-C16:0) (EC 1.3.1.9), encoded by WP_081128127.1.
- H+ + Malonyl-[acyl-carrier protein] + Palmitoyl-ACP (n-C16:0ACP) => 3-Oxooctadecanoyl-[acyl-carrier protein] + Acyl carrier protein + CO2 in the cytosol. 3-oxoacyl-[acyl-carrier-protein] synthase (n-C18:0) (EC 2.3.1.41), encoded by WP_081125996.1 or WP_081126519.1 or WP_081128383.1 or WP_081128391.1 or WP_081129760.1.
- 3-Oxooctadecanoyl-[acyl-carrier protein] + H+ + NADPH <=> (R)-3-Hydroxyoctadecanoyl-[acyl-carrier protein] + NADP+ in the cytosol. 3-oxoacyl-[acyl-carrier-protein] reductase (n-C18:0) (EC 1.1.1.100), encoded by WP_081126079.1 or WP_081128270.1 or WP_081128388.1 or WP_081128493.1.
- (R)-3-Hydroxyoctadecanoyl-[acyl-carrier protein] => H2O + Trans-octadec-2-enoyl-[acyl-carrier protein] in the cytosol. 3-hydroxyacyl-[acyl-carrier-protein] dehydratase (n-C18:0) (EC 4.2.1.61), encoded by WP_081127102.1 or WP_081129759.1.
- H+ + NADH + Trans-octadec-2-enoyl-[acyl-carrier protein] => NAD+ + Octadecanoyl-ACP (n-C18:0ACP) in the cytosol. Enoyl-[acyl-carrier-protein] reductase (NADH) (n-C18:0) (EC 1.3.1.9), encoded by WP_081128127.1.
- H+ + NADPH + Trans-octadec-2-enoyl-[acyl-carrier protein] => NADP+ + Octadecanoyl-ACP (n-C18:0ACP) in the cytosol. Enoyl-[acyl-carrier-protein] reductase (NADPH) (n-C18:0) (EC 1.3.1.10), encoded by WP_081128127.1.
- Acyl carrier protein + ATP + Tetradecanoate (n-C14:0) => AMP + Myristoyl-ACP (n-C14:0ACP) + Diphosphate in the cytosol. Acyl-[acyl-carrier-protein] synthetase (n-C14:0) (EC 6.2.1.20), no gene assigned.
- Acyl carrier protein + ATP + Tetradecenoate (n-C14:1) => AMP + Diphosphate + Cis-tetradec-7-enoyl-[acyl-carrier protein] (n-C14:1) in the cytosol. Acyl-[acyl-carrier-protein] synthetase  (n-C14:1) (EC 6.2.1.20), no gene assigned.
- H+ + Malonyl-[acyl-carrier protein] + Cis-tetradec-7-enoyl-[acyl-carrier protein] (n-C14:1) => 3-oxo-cis-palm-9-eoyl-[acyl-carrier protein] + Acyl carrier protein + CO2 in the cytosol. 3-oxoacyl-[acyl-carrier-protein] synthase (n-C16:1) (EC 2.3.1.41), encoded by WP_081125996.1 or WP_081126519.1 or WP_081128391.1 or WP_081129760.1.
- 3-oxo-cis-palm-9-eoyl-[acyl-carrier protein] + H+ + NADPH => (R)-3-hydroxy-cis-palm-9-eoyl-[acyl-carrier protein] + NADP+ in the cytosol. 3-oxoacyl-[acyl-carrier-protein] reductase (n-C16:1) (EC 1.1.1.100), encoded by WP_081126079.1 or WP_081128270.1 or WP_081128388.1 or WP_081128493.1.
- (R)-3-hydroxy-cis-palm-9-eoyl-[acyl-carrier protein] => H2O + Trans-3-cis-9-palmitoleoyl-[acyl-carrier protein] in the cytosol. 3-hydroxyacyl-[acyl-carrier-protein] dehydratase (n-C16:1) (EC 4.2.1.61), encoded by WP_081127102.1 or WP_081129759.1.
- H+ + NADH + Trans-3-cis-9-palmitoleoyl-[acyl-carrier protein] => Cis-hexadec-9-enoyl-[acyl-carrier protein] (n-C16:1) + NAD+ in the cytosol. Enoyl-[acyl-carrier-protein] reductase (NADH) (n-C16:1) (EC 1.3.1.9), encoded by WP_081128127.1.
- H+ + Cis-hexadec-9-enoyl-[acyl-carrier protein] (n-C16:1) + Malonyl-[acyl-carrier protein] => 3-oxo-cis-vacc-11-enoyl-[acyl-carrier protein] + Acyl carrier protein + CO2 in the cytosol. 3-oxoacyl-[acyl-carrier-protein] synthase (n-C18:1) (EC 2.3.1.179), encoded by WP_081125996.1 or WP_081126519.1 or WP_081128383.1 or WP_081128391.1 or WP_081129760.1.
- 3-oxo-cis-vacc-11-enoyl-[acyl-carrier protein] + H+ + NADPH => (R)-3-hydroxy-cis-vacc-11-enoyl-[acyl-carrier protein] + NADP+ in the cytosol. 3-oxoacyl-[acyl-carrier-protein] reductase (n-C18:1) (EC 1.1.1.100), encoded by WP_081126079.1 or WP_081128270.1 or WP_081128388.1 or WP_081128493.1.
- (R)-3-hydroxy-cis-vacc-11-enoyl-[acyl-carrier protein] => H2O + Trans-3-cis-11-vacceoyl-[acyl-carrier protein] in the cytosol. 3-hydroxyacyl-[acyl-carrier-protein] dehydratase (n-C18:1) (EC 4.2.1.61), encoded by WP_081127102.1 or WP_081129759.1.
- H+ + NADH + Trans-3-cis-11-vacceoyl-[acyl-carrier protein] => NAD+ + Cis-octadec-11-enoyl-[acyl-carrier protein] (n-C18:1) in the cytosol. Enoyl-[acyl-carrier-protein] reductase (NADH) (n-C18:1) (EC 1.3.1.9), encoded by WP_081128127.1.
- H+ + NADPH + Trans-3-cis-11-vacceoyl-[acyl-carrier protein] => NADP+ + Cis-octadec-11-enoyl-[acyl-carrier protein] (n-C18:1) in the cytosol. Enoyl-[acyl-carrier-protein] reductase (NADPH) (n-C18:1) (EC 1.3.1.10), encoded by WP_081128127.1.
- Acyl carrier protein + ATP + Hexadecanoate (n-C16:0) => AMP + Palmitoyl-ACP (n-C16:0ACP) + Diphosphate in the cytosol. Acyl-[acyl-carrier-protein] synthetase  (n-C16:0) (EC 6.2.1.20), no gene assigned.
- Acyl carrier protein + ATP + Hexadecenoate (n-C16:1) => AMP + Cis-hexadec-9-enoyl-[acyl-carrier protein] (n-C16:1) + Diphosphate in the cytosol. Acyl-[acyl-carrier-protein] synthetase  (n-C16:1), no gene assigned.
- Acyl carrier protein + ATP + Octadecenoate (n-C18:1) => AMP + Cis-octadec-11-enoyl-[acyl-carrier protein] (n-C18:1) + Diphosphate in the cytosol. Acyl-[acyl-carrier-protein] synthetase  (n-C18:1), no gene assigned.
- Acyl carrier protein + ATP + Octadecanoate (n-C18:0) => AMP + Octadecanoyl-ACP (n-C18:0ACP) + Diphosphate in the cytosol. Acyl-[acyl-carrier-protein] synthetase  (n-C18:0) (EC 6.2.1.20), no gene assigned.
- Acyl carrier protein + ATP + Dodecanoate (n-C12:0) => AMP + Dodecanoyl-ACP (n-C12:0ACP) + Diphosphate in the cytosol. Acyl-[acyl-carrier-protein] synthetase  (n-C12:0) (EC 6.2.1.), no gene assigned.
- Acyl carrier protein + ATP + Decanoate (n-C10:0) => AMP + Decanoyl-ACP (n-C10:0ACP) + Diphosphate in the cytosol. Acyl-[acyl-carrier-protein] synthetase  (n-C10:0) (EC 6.2.1.20), no gene assigned.
- H+ + NADPH + Trans-3-cis-9-palmitoleoyl-[acyl-carrier protein] => Cis-hexadec-9-enoyl-[acyl-carrier protein] (n-C16:1) + NADP+ in the cytosol. Enoyl-[acyl-carrier-protein] reductase (NADPH) (n-C16:1) (EC 1.3.1.10), encoded by WP_081128127.1.
- H+ + NADPH + Trans-Hexadec-2-enoyl-[acyl-carrier protein] => NADP+ + Palmitoyl-ACP (n-C16:0ACP) in the cytosol. Enoyl-[acyl-carrier-protein] reductase (NADPH) (n-C16:0) (EC 1.3.1.10), encoded by WP_081128127.1.
- H+ + NADPH + Trans-Tetradec-2-enoyl-[acyl-carrier protein] => Myristoyl-ACP (n-C14:0ACP) + NADP+ in the cytosol. Enoyl-[acyl-carrier-protein] reductase (NADPH) (n-C14:0) (EC 2.3.1.86), encoded by WP_081128127.1.
- H+ + NADPH + Trans-Dodec-2-enoyl-[acyl-carrier protein] => Dodecanoyl-ACP (n-C12:0ACP) + NADP+ in the cytosol. Enoyl-[acyl-carrier-protein] reductase (NADPH) (n-C12:0) (EC 2.3.1.86), encoded by WP_081128127.1.
- H+ + NADPH + Trans-Dec-2-enoyl-[acyl-carrier protein] => Decanoyl-ACP (n-C10:0ACP) + NADP+ in the cytosol. Enoyl-[acyl-carrier-protein] reductase (NADPH) (n-C10:0) (EC 2.3.1.86), encoded by WP_081128127.1.
- Trans-Dec-2-enoyl-[acyl-carrier protein] <=> Cis-dec-3-enoyl-[acyl-carrier protein] (n-C10:1) in the cytosol. Trans-2-decenoyl-ACP isomerase, encoded by WP_081127102.1 or WP_081129759.1.
- Cis-dec-3-enoyl-[acyl-carrier protein] (n-C10:1) + H+ + Malonyl-[acyl-carrier protein] => 3-oxo-cis-dodec-5-enoyl-[acyl-carrier protein] + Acyl carrier protein + CO2 in the cytosol. 3-oxoacyl-[acyl-carrier-protein] synthase (n-C12:1) (EC 2.3.1.41), encoded by WP_081125996.1 or WP_081126519.1 or WP_081128391.1 or WP_081129760.1.
- 3-oxo-cis-dodec-5-enoyl-[acyl-carrier protein] + H+ + NADPH => (R)-3-hydroxy-cis-dodec-5-enoyl-[acyl-carrier protein] + NADP+ in the cytosol. 3-oxoacyl-[acyl-carrier-protein] reductase (n-C12:1) (EC 1.1.1.100), encoded by WP_081126079.1 or WP_081128270.1 or WP_081128388.1 or WP_081128493.1.
- (R)-3-hydroxy-cis-dodec-5-enoyl-[acyl-carrier protein] => H2O + Trans-3-cis-5-dodecenoyl-[acyl-carrier protein] in the cytosol. 3-hydroxyacyl-[acyl-carrier-protein] dehydratase (n-C12:1) (EC 4.2.1.61), encoded by WP_081127102.1 or WP_081129759.1.
- H+ + NADH + Trans-3-cis-5-dodecenoyl-[acyl-carrier protein] => Cis-dodec-5-enoyl-[acyl-carrier protein] (n-C12:1) + NAD+ in the cytosol. Enoyl-[acyl-carrier-protein] reductase (NADH) (n-C12:1) (EC 1.3.1.9), encoded by WP_081128127.1.
- Cis-dodec-5-enoyl-[acyl-carrier protein] (n-C12:1) + H+ + Malonyl-[acyl-carrier protein] => 3-oxo-cis-myristol-7-eoyl-[acyl-carrier protein] + Acyl carrier protein + CO2 in the cytosol. 3-oxoacyl-[acyl-carrier-protein] synthase (n-C14:1) (EC 2.3.1.41), encoded by WP_081125996.1 or WP_081126519.1 or WP_081128391.1 or WP_081129760.1.
- 3-oxo-cis-myristol-7-eoyl-[acyl-carrier protein] + H+ + NADPH => (R)-3-hydroxy-cis-myristol-7-eoyl-[acyl-carrier protein] + NADP+ in the cytosol. 3-oxoacyl-[acyl-carrier-protein] reductase (n-C14:1) (EC 1.1.1.100), encoded by WP_081126079.1 or WP_081128270.1 or WP_081128388.1 or WP_081128493.1.
- (R)-3-hydroxy-cis-myristol-7-eoyl-[acyl-carrier protein] => H2O + Trans-3-cis-7-myristoleoyl-[acyl-carrier protein] in the cytosol. 3-hydroxyacyl-[acyl-carrier-protein] dehydratase (n-C14:1) (EC 4.2.1.61), encoded by WP_081127102.1 or WP_081129759.1.
- H+ + NADH + Trans-3-cis-7-myristoleoyl-[acyl-carrier protein] => NAD+ + Cis-tetradec-7-enoyl-[acyl-carrier protein] (n-C14:1) in the cytosol. Enoyl-[acyl-carrier-protein] reductase (NADH) (n-C14:1) (EC 1.3.1.9), encoded by WP_081128127.1.
- H+ + NADPH + Trans-3-cis-7-myristoleoyl-[acyl-carrier protein] => NADP+ + Cis-tetradec-7-enoyl-[acyl-carrier protein] (n-C14:1) in the cytosol. Enoyl-[acyl-carrier-protein] reductase (NADPH) (n-C14:1) (EC 1.3.1.10), encoded by WP_081128127.1.
- H+ + NADPH + Trans-3-cis-5-dodecenoyl-[acyl-carrier protein] => Cis-dodec-5-enoyl-[acyl-carrier protein] (n-C12:1) + NADP+ in the cytosol. Enoyl-[acyl-carrier-protein] reductase (NADPH) (n-C12:1) (EC 1.3.1.10), encoded by WP_081128127.1.
- H+ + NADPH + Trans-Oct-2-enoyl-[acyl-carrier protein] => NADP+ + Octanoyl-ACP (n-C8:0ACP) in the cytosol. Enoyl-[acyl-carrier-protein] reductase (NADPH) (n-C8:0) (EC 2.3.1.86), encoded by WP_081128127.1.
- H+ + NADPH + Trans-Hex-2-enoyl-[acyl-carrier protein] => Hexanoyl-ACP (n-C6:0ACP) + NADP+ in the cytosol. Enoyl-[acyl-carrier-protein] reductase (NADPH) (n-C6:0) (EC 2.3.1.86), encoded by WP_081128127.1.
- But-2-enoyl-[acyl-carrier protein] + H+ + NADPH => Butyryl-ACP (n-C4:0ACP) + NADP+ in the cytosol. Enoyl-[acyl-carrier-protein] reductase (NADPH) (n-C4:0) (EC 2.3.1.86), encoded by WP_081128127.1.
- ATP [cytosol] + CoA [cytosol] + Decanoate (n-C10:0) [periplasm] + H+ [periplasm] => AMP [cytosol] + Decanoyl-CoA (n-C10:0CoA) [cytosol] + H+ [cytosol] + Diphosphate [cytosol]. Fatty-acid-CoA ligase (decanoate transport via vectoral Co-A coupling), encoded by WP_081128046.1.
- Decanoyl-CoA (n-C10:0CoA) + H2O => CoA + Decanoate (n-C10:0) + H+ in the cytosol. Fatty-acid-CoA thioesterase (decanoate) (EC 3.1.2.2), encoded by WP_081128937.1.
- ATP [cytosol] + CoA [cytosol] + Dodecanoate (n-C12:0) [periplasm] + H+ [periplasm] => AMP [cytosol] + Dodecanoyl-CoA (n-C12:0CoA) [cytosol] + H+ [cytosol] + Diphosphate [cytosol]. Fatty-acid-CoA ligase (dodecanoate transport via vectoral Co-A coupling), encoded by WP_081128046.1.
- Dodecanoyl-CoA (n-C12:0CoA) + H2O => CoA + Dodecanoate (n-C12:0) + H+ in the cytosol. Fatty-acid-CoA thioesterase (dodecanoate) (EC 3.1.2.2), encoded by WP_081128937.1.
- ATP [cytosol] + CoA [cytosol] + H+ [periplasm] + Tetradecanoate (n-C14:0) [periplasm] => AMP [cytosol] + H+ [cytosol] + Diphosphate [cytosol] + Tetradecanoyl-CoA (n-C14:0CoA) [cytosol]. Fatty-acid-CoA ligase (tetradecanoate transport via vectoral Co-A coupling), encoded by WP_081128046.1.
- H2O + Tetradecanoyl-CoA (n-C14:0CoA) => CoA + H+ + Tetradecanoate (n-C14:0) in the cytosol. Fatty-acid-CoA thioesterase (tetradecanoate) (EC 3.1.2.2), encoded by WP_081128937.1 or WP_081129368.1.
- ATP [cytosol] + CoA [cytosol] + H+ [periplasm] + Tetradecenoate (n-C14:1) [periplasm] => AMP [cytosol] + H+ [cytosol] + Diphosphate [cytosol] + Tetradecenoyl-CoA (n-C14:1CoA) [cytosol]. Fatty-acid-CoA ligase (tetradecenoate transport via vectoral Co-A coupling), encoded by WP_081128046.1.
- H2O + Tetradecenoyl-CoA (n-C14:1CoA) => CoA + H+ + Tetradecenoate (n-C14:1) in the cytosol. Fatty-acid-CoA thioesterase (tetradecenoate), encoded by WP_081128937.1.
- ATP [cytosol] + CoA [cytosol] + H+ [periplasm] + Hexadecanoate (n-C16:0) [periplasm] => AMP [cytosol] + H+ [cytosol] + Palmitoyl-CoA (n-C16:0CoA) [cytosol] + Diphosphate [cytosol]. Fatty-acid-CoA ligase (hexadecanoate transport via vectoral Co-A coupling), encoded by WP_081128046.1.
- H2O + Palmitoyl-CoA (n-C16:0CoA) => CoA + H+ + Hexadecanoate (n-C16:0) in the cytosol. Fatty-acid-CoA thioesterase (hexadecanoate) (EC 3.1.2.22), encoded by WP_081128937.1 or WP_081129368.1.
- ATP [cytosol] + CoA [cytosol] + H+ [periplasm] + Hexadecenoate (n-C16:1) [periplasm] => AMP [cytosol] + H+ [cytosol] + Hexadecenoyl-CoA (n-C16:1CoA) [cytosol] + Diphosphate [cytosol]. Fatty-acid-CoA ligase (hexadecenoate transport via vectoral Co-A coupling), encoded by WP_081128046.1.
- H2O + Hexadecenoyl-CoA (n-C16:1CoA) => CoA + H+ + Hexadecenoate (n-C16:1) in the cytosol. Fatty-acid-CoA thioesterase (hexadecenoate), encoded by WP_081128937.1 or WP_081129368.1.
- ATP [cytosol] + CoA [cytosol] + H+ [periplasm] + Octadecanoate (n-C18:0) [periplasm] => AMP [cytosol] + H+ [cytosol] + Diphosphate [cytosol] + Stearoyl-CoA (n-C18:0CoA) [cytosol]. Fatty-acid-CoA ligase (octadecanoate transport via vectoral Co-A coupling), encoded by WP_081128046.1.
- H2O + Stearoyl-CoA (n-C18:0CoA) => CoA + H+ + Octadecanoate (n-C18:0) in the cytosol. Fatty-acid-CoA thioesterase (octadecanoate) (EC 3.1.2.2), encoded by WP_081128937.1.
- ATP [cytosol] + CoA [cytosol] + H+ [periplasm] + Octadecenoate (n-C18:1) [periplasm] => AMP [cytosol] + H+ [cytosol] + Octadecenoyl-CoA (n-C18:1CoA) [cytosol] + Diphosphate [cytosol]. Fatty-acid-CoA ligase (octadecenoate transport via vectoral Co-A coupling), encoded by WP_081128046.1.
- H2O + Octadecenoyl-CoA (n-C18:1CoA) => CoA + H+ + Octadecenoate (n-C18:1) in the cytosol. Fatty-acid-CoA thioesterase (octadecenoate), encoded by WP_081128937.1.
- ATP [cytosol] + CoA [cytosol] + H+ [periplasm] + Hexanoate (n-C6:0) [periplasm] => AMP [cytosol] + H+ [cytosol] + Hexanoyl-CoA (n-C6:0CoA) [cytosol] + Diphosphate [cytosol]. Fatty-acid-CoA ligase (hexanoate transport via vectoral Co-A coupling), encoded by WP_081128046.1.
- H2O + Hexanoyl-CoA (n-C6:0CoA) => CoA + H+ + Hexanoate (n-C6:0) in the cytosol. Fatty-acid-CoA thioesterase (hexanoate), encoded by WP_081128937.1.
- ATP [cytosol] + CoA [cytosol] + H+ [periplasm] + Octanoate (n-C8:0) [periplasm] => AMP [cytosol] + H+ [cytosol] + Octanoyl-CoA (n-C8:0CoA) [cytosol] + Diphosphate [cytosol]. Fatty-acid-CoA ligase (octanoate transport via vectoral Co-A coupling), encoded by WP_081128046.1.
- H2O + Octanoyl-CoA (n-C8:0CoA) => CoA + H+ + Octanoate (n-C8:0) in the cytosol. Fatty-acid-CoA thioesterase (octanoate), encoded by WP_081128937.1.
- Acetyl-CoA + D-Glucosamine 1-phosphate => N-Acetyl-D-glucosamine 1-phosphate + CoA + H+ in the cytosol. Glucosamine-1-phosphate N-acetyltransferase (EC 2.3.1.157), encoded by WP_081126751.1.
- N-Acetyl-D-glucosamine 1-phosphate + H+ + UTP => Diphosphate + UDP-N-acetyl-D-glucosamine in the cytosol. UDP-N-acetylglucosamine diphosphorylase (EC 2.7.7.23), encoded by WP_081126751.1.
- UDP-N-acetyl-D-glucosamine + Undecaprenyl phosphate => UMP + Undecaprenyl diphospho N-acetyl-glucosamine in the cytosol. UDP-N-acetylglucosamine:undecaprenylphosphate N-acetylglucosamine -1-phosphate transferase, encoded by WP_081127217.1.
- Phosphoenolpyruvate + UDP-N-acetyl-D-glucosamine => Phosphate + UDP-N-acetyl-3-O-(1-carboxyvinyl)-D-glucosamine in the cytosol. UDP-N-acetylglucosamine 1-carboxyvinyltransferase (EC 2.5.1.7), encoded by WP_081126607.1.
- H+ + NADPH + UDP-N-acetyl-3-O-(1-carboxyvinyl)-D-glucosamine => NADP+ + UDP-N-acetylmuramate in the cytosol. UDP-N-acetylenolpyruvoylglucosamine reductase (EC 1.3.1.98), encoded by WP_081129939.1.
- L-Alanine + ATP + UDP-N-acetylmuramate => ADP + H+ + Phosphate + UDP-N-acetylmuramoyl-L-alanine in the cytosol. UDP-N-acetylmuramoyl-L-alanine synthetase (EC 6.3.2.8), encoded by WP_081129818.1.
- ATP + D-Glutamate + UDP-N-acetylmuramoyl-L-alanine => ADP + H+ + Phosphate + UDP-N-acetylmuramoyl-L-alanyl-D-glutamate in the cytosol. UDP-N-acetylmuramoyl-L-alanyl-D-glutamate synthetase (EC 6.3.2.9), encoded by WP_081129875.1.
- Meso-2,6-Diaminoheptanedioate + ATP + UDP-N-acetylmuramoyl-L-alanyl-D-glutamate => ADP + H+ + Phosphate + UDP-N-acetylmuramoyl-L-alanyl-D-gamma-glutamyl-meso-2,6-diaminopimelate in the cytosol. UDP-N-acetylmuramoyl-L-alanyl-D-glutamyl-meso-2,6-diaminopimelate synthetase (EC 6.3.2.13), encoded by WP_081130071.1.
- D-Alanyl-D-alanine + ATP + UDP-N-acetylmuramoyl-L-alanyl-D-gamma-glutamyl-meso-2,6-diaminopimelate => ADP + H+ + Phosphate + UDP-N-acetylmuramoyl-L-alanyl-D-glutamyl-meso-2,6-diaminopimeloyl-D-alanyl-D-alanine in the cytosol. UDP-N-acetylmuramoyl-L-alanyl-D-glutamyl-meso-2,6-diaminopimeloyl-D-alanyl-D-alanine synthetase (EC 6.3.2.10), encoded by WP_081129821.1.
- Undecaprenyl phosphate + UDP-N-acetylmuramoyl-L-alanyl-D-glutamyl-meso-2,6-diaminopimeloyl-D-alanyl-D-alanine => Undecaprenyl-diphospho-N-acetylmuramoyl-L-alanyl-D-glutamyl-meso-2,6-diaminopimeloyl-D-alanyl-D-alanine + UMP in the cytosol. Phospho-N-acetylmuramoyl-pentapeptide-transferase (meso-2,6-diaminopimelate) (EC 2.7.8.13), no gene assigned.
- UDP-N-acetyl-D-glucosamine + Undecaprenyl-diphospho-N-acetylmuramoyl-L-alanyl-D-glutamyl-meso-2,6-diaminopimeloyl-D-alanyl-D-alanine => H+ + Undecaprenyl-diphospho-N-acetylmuramoyl-(N-acetylglucosamine)-L-ala-D-glu-meso-2,6-diaminopimeloyl-D-ala-D-ala + UDP in the cytosol. UDP-N-acetylglucosamine-N-acetylmuramyl-(pentapeptide)pyrophosphoryl-undecaprenol N-acetylglucosamine transferase (EC 2.4.1.227), encoded by WP_081129819.1.
- DTTP + D-Glucose 1-phosphate + H+ => DTDPglucose + Diphosphate in the cytosol. Glucose-1-phosphate thymidylyltransferase (EC 2.7.7.24), encoded by WP_081129752.1.
- DTDPglucose => DTDP-4-dehydro-6-deoxy-D-glucose + H2O in the cytosol. DTDPglucose 4,6-dehydratase (EC 4.2.1.46), encoded by WP_081126888.1 or WP_081127485.1 or WP_081129751.1.
- DTDP-4-dehydro-6-deoxy-D-glucose => DTDP-4-dehydro-6-deoxy-L-mannose in the cytosol. DTDP-4-dehydrorhamnose 3,5-epimerase (EC 5.1.3.13), encoded by WP_081129753.1.
- DTDP-4-dehydro-6-deoxy-L-mannose + H+ + NADPH => DTDP-L-rhamnose + NADP+ in the cytosol. DTDP-4-dehydrorhamnose reductase (EC 1.1.1.133), encoded by WP_081129754.1.
- D-Glucose 1-phosphate + H+ + UTP => Diphosphate + UDPglucose in the cytosol. UTP-glucose-1-phosphate uridylyltransferase (irreversible) (EC 2.7.7.9), encoded by WP_081127148.1 or WP_081127488.1.
- H2O + 2 NAD+ + UDPglucose => 3 H+ + 2 NADH + UDP-D-glucuronate in the cytosol. UDPglucose 6-dehydrogenase (EC 1.1.1.22), encoded by WP_081128898.1.
- D-Fructose 6-phosphate + L-Glutamine => D-Glucosamine 6-phosphate + L-Glutamate in the cytosol. Glutamine-fructose-6-phosphate transaminase (EC 2.6.1.16), encoded by WP_081126781.1 or WP_081128477.1.
- D-Glucosamine 1-phosphate <=> D-Glucosamine 6-phosphate in the cytosol. Phosphoglucosamine mutase (EC 5.4.2.10), encoded by WP_081129571.1 or WP_081129969.1.
- H2O + 1D-myo-Inositol 1-phosphate => Myo-Inositol + Phosphate in the cytosol. Myo-inositol 1-phosphatase (EC 3.1.3.25), encoded by WP_081130060.1.
- H2O + Undecaprenyl diphosphate => H+ + Phosphate + Undecaprenyl phosphate in the cytosol. Undecaprenyl-diphosphatase, encoded by WP_081126776.1 or WP_081126777.1.
- Undecaprenyl phosphate + Uridine 5''-diphospho-{beta}-4-deoxy-4-amino-L-arabinose => Undecaprenyl phosphate-4-amino-4-deoxy-L-arabinose + UDP in the cytosol. Undecaprenyl phosphate 4-amino-4-deoxy L-arabinose synthase, encoded by WP_081127315.1.
- H2O + Undecaprenyl diphosphate => H+ + Phosphate + Undecaprenyl phosphate in the periplasm. Undecaprenyl-diphosphatase (periplasm), encoded by WP_081126777.1.
- UDPgalactose => UDP-D-galacto-1,4-furanose in the cytosol. UDPgalactopyranose mutase (EC 5.4.99.9), no gene assigned.
- GDP-D-mannose + H2O => GMP + 2 H+ + D-Mannose 1-phosphate in the cytosol. GDP-mannose phyrophosphatase (EC 3.6.1.21), no gene assigned.
- GDP + H+ + D-Mannose 1-phosphate => GDP-D-mannose + Phosphate in the cytosol. Mannose-1-phosphate guanylyltransferase (GDP) (EC 2.7.7.22), encoded by WP_081126866.1 or WP_081127148.1 or WP_081128541.1.